Peptide metabolism in Clostridium baratii ERR1022470
Subsystem of AGORA2 Clostridium baratii ERR1022470, a genome-scale metabolic model of Clostridium baratii ERR1022470, version 2.01. It holds 18 reactions and 7 genes.

1. Hydrolysis of L-alanyl-L-aspartate (ALAASP1c), EC 3.4.11.23
   L-alanyl-L-aspartate + H2O <-> L-alanine + L-aspartate  (cytosol)
   Genes: (ERR1022470.contigs.RAST.CDS.1714 or ERR1022470.contigs.RAST.CDS.882) or ERR1022470.contigs.RAST.CDS.667 or ERR1022470.contigs.RAST.CDS.657 or (ERR1022470.contigs.RAST.CDS.2851 or ERR1022470.contigs.RAST.CDS.2415) or ERR1022470.contigs.RAST.CDS.1684
   MetaNetX MNXR63966

2. Hydrolysis of L-alanyl-L-glutamine (ALAGLN1c), EC 3.4.11.23
   L-alanyl-L-glutamine + H2O <-> L-alanine + L-glutamine  (cytosol)
   Genes: (ERR1022470.contigs.RAST.CDS.1714 or ERR1022470.contigs.RAST.CDS.882) or ERR1022470.contigs.RAST.CDS.667 or ERR1022470.contigs.RAST.CDS.657 or (ERR1022470.contigs.RAST.CDS.2415 or ERR1022470.contigs.RAST.CDS.2851) or ERR1022470.contigs.RAST.CDS.1684
   MetaNetX MNXR63967

3. Hydrolysis of L-alanyl-L-glutamate (ALAGLU1c), EC 3.4.11.23
   L-alanyl-L-glutamate + H2O <-> L-alanine + L-glutamate  (cytosol)
   Genes: (ERR1022470.contigs.RAST.CDS.1714 or ERR1022470.contigs.RAST.CDS.882) or ERR1022470.contigs.RAST.CDS.667 or ERR1022470.contigs.RAST.CDS.657 or (ERR1022470.contigs.RAST.CDS.2415 or ERR1022470.contigs.RAST.CDS.2851) or ERR1022470.contigs.RAST.CDS.1684
   MetaNetX MNXR46338

4. Hydrolysis of L-alanylglycine (ALAGLY1c), EC 3.4.11.23
   L-alanylglycine + H2O <-> L-alanine + Glycine  (cytosol)
   Genes: (ERR1022470.contigs.RAST.CDS.882 or ERR1022470.contigs.RAST.CDS.1714) or ERR1022470.contigs.RAST.CDS.667 or ERR1022470.contigs.RAST.CDS.657 or (ERR1022470.contigs.RAST.CDS.2851 or ERR1022470.contigs.RAST.CDS.2415) or ERR1022470.contigs.RAST.CDS.1684
   MetaNetX MNXR63968

5. Hydrolysis of L-alanyl-L-histidine (ALAHIS1c), EC 3.4.11.23
   L-alanyl-L-histidine + H2O <-> L-alanine + L-histidine  (cytosol)
   Genes: (ERR1022470.contigs.RAST.CDS.1714 or ERR1022470.contigs.RAST.CDS.882) or ERR1022470.contigs.RAST.CDS.667 or ERR1022470.contigs.RAST.CDS.657 or (ERR1022470.contigs.RAST.CDS.2415 or ERR1022470.contigs.RAST.CDS.2851) or ERR1022470.contigs.RAST.CDS.1684
   MetaNetX MNXR63969

6. Hydrolysis of L-alanyl-L-leucine (ALALEU1c), EC 3.4.11.23
   L-alanyl-L-leucine + H2O <-> L-alanine + L-leucine  (cytosol)
   Genes: (ERR1022470.contigs.RAST.CDS.1714 or ERR1022470.contigs.RAST.CDS.882) or ERR1022470.contigs.RAST.CDS.667 or ERR1022470.contigs.RAST.CDS.657 or (ERR1022470.contigs.RAST.CDS.2415 or ERR1022470.contigs.RAST.CDS.2851) or ERR1022470.contigs.RAST.CDS.1684
   MetaNetX MNXR14387

7. Hydrolysis of L-alanyl-L-threonine (ALATHR1c), EC 3.4.11.23
   L-alanyl-L-threonine + H2O <-> L-alanine + L-threonine  (cytosol)
   Genes: (ERR1022470.contigs.RAST.CDS.882 or ERR1022470.contigs.RAST.CDS.1714) or ERR1022470.contigs.RAST.CDS.667 or ERR1022470.contigs.RAST.CDS.657 or (ERR1022470.contigs.RAST.CDS.2415 or ERR1022470.contigs.RAST.CDS.2851) or ERR1022470.contigs.RAST.CDS.1684
   MetaNetX MNXR80879

8. Hydrolysis of L-methionyl-L-alanine (METALA1c), EC 3.4.11.23
   H2O + L-methionyl-L-alanine <-> L-alanine + L-methionine  (cytosol)
   Genes: (ERR1022470.contigs.RAST.CDS.882 or ERR1022470.contigs.RAST.CDS.1714) or ERR1022470.contigs.RAST.CDS.667 or ERR1022470.contigs.RAST.CDS.657 or (ERR1022470.contigs.RAST.CDS.2415 or ERR1022470.contigs.RAST.CDS.2851) or ERR1022470.contigs.RAST.CDS.1684
   MetaNetX MNXR80876

9. Hydrolysis of Glycyl-L-methionine (GLYMET1c), EC 3.4.11.23
   Glycyl-L-methionine + H2O <-> Glycine + L-methionine  (cytosol)
   Genes: (ERR1022470.contigs.RAST.CDS.882 or ERR1022470.contigs.RAST.CDS.1714) or ERR1022470.contigs.RAST.CDS.667 or ERR1022470.contigs.RAST.CDS.657 or (ERR1022470.contigs.RAST.CDS.2415 or ERR1022470.contigs.RAST.CDS.2851) or ERR1022470.contigs.RAST.CDS.1684
   MetaNetX MNXR63965

10. Hydrolysis of Glycyl-L-asparagine (GLYASN1c), EC 3.4.11.23
   Glycyl-L-asparagine + H2O <-> L-asparagine + Glycine  (cytosol)
   Genes: (ERR1022470.contigs.RAST.CDS.1714 or ERR1022470.contigs.RAST.CDS.882) or ERR1022470.contigs.RAST.CDS.667 or ERR1022470.contigs.RAST.CDS.657 or (ERR1022470.contigs.RAST.CDS.2415 or ERR1022470.contigs.RAST.CDS.2851) or ERR1022470.contigs.RAST.CDS.1684
   MetaNetX MNXR63971

11. Hydrolysis of Glycyl-L-aspartate (GLYASP1c), EC 3.4.11.23
   Glycyl-L-aspartate + H2O <-> L-aspartate + Glycine  (cytosol)
   Genes: (ERR1022470.contigs.RAST.CDS.882 or ERR1022470.contigs.RAST.CDS.1714) or ERR1022470.contigs.RAST.CDS.667 or ERR1022470.contigs.RAST.CDS.657 or (ERR1022470.contigs.RAST.CDS.2415 or ERR1022470.contigs.RAST.CDS.2851) or ERR1022470.contigs.RAST.CDS.1684
   MetaNetX MNXR63975

12. Hydrolysis of Glycyl-L-glutamine (GLYGLN1c), EC 3.4.11.23
   Glycyl-L-glutamine + H2O <-> L-glutamine + Glycine  (cytosol)
   Genes: (ERR1022470.contigs.RAST.CDS.1714 or ERR1022470.contigs.RAST.CDS.882) or ERR1022470.contigs.RAST.CDS.667 or ERR1022470.contigs.RAST.CDS.657 or (ERR1022470.contigs.RAST.CDS.2851 or ERR1022470.contigs.RAST.CDS.2415) or ERR1022470.contigs.RAST.CDS.1684
   MetaNetX MNXR63972

13. Hydrolysis of Glycyl-L-glutamate (GLYGLU1c), EC 3.4.11.23
   Glycyl-L-glutamate + H2O <-> L-glutamate + Glycine  (cytosol)
   Genes: (ERR1022470.contigs.RAST.CDS.882 or ERR1022470.contigs.RAST.CDS.1714) or ERR1022470.contigs.RAST.CDS.667 or ERR1022470.contigs.RAST.CDS.657 or (ERR1022470.contigs.RAST.CDS.2851 or ERR1022470.contigs.RAST.CDS.2415) or ERR1022470.contigs.RAST.CDS.1684
   MetaNetX MNXR63973

14. Hydrolysis of Glycylleucine (GLYLEUHYDROc), EC 3.4.11.2
   Glycylleucine + H2O <-> Glycine + L-leucine  (cytosol)
   Genes: (ERR1022470.contigs.RAST.CDS.1714 or ERR1022470.contigs.RAST.CDS.882) or ERR1022470.contigs.RAST.CDS.667 or ERR1022470.contigs.RAST.CDS.657 or (ERR1022470.contigs.RAST.CDS.2415 or ERR1022470.contigs.RAST.CDS.2851) or ERR1022470.contigs.RAST.CDS.1684
   MetaNetX MNXR100349

15. Hydrolysis of Glycylphenylalanine (GLYPHEHYc), EC 3.4.11.2
   Glycylphenylalanine + H2O <-> Glycine + L-phenylalanine  (cytosol)
   Genes: (ERR1022470.contigs.RAST.CDS.882 or ERR1022470.contigs.RAST.CDS.1714) or ERR1022470.contigs.RAST.CDS.667 or ERR1022470.contigs.RAST.CDS.657 or (ERR1022470.contigs.RAST.CDS.2851 or ERR1022470.contigs.RAST.CDS.2415) or ERR1022470.contigs.RAST.CDS.1684
   MetaNetX MNXR100357

16. Hydrolysis of Prolylglycine (GLYPROPRO1c), EC 3.4.13.18
   Glycylproline + H2O <-> Glycine + L-proline  (cytosol)
   Genes: (ERR1022470.contigs.RAST.CDS.1714 or ERR1022470.contigs.RAST.CDS.882) or ERR1022470.contigs.RAST.CDS.667 or ERR1022470.contigs.RAST.CDS.657 or (ERR1022470.contigs.RAST.CDS.2415 or ERR1022470.contigs.RAST.CDS.2851) or ERR1022470.contigs.RAST.CDS.1684
   MetaNetX MNXR100360

17. Hydrolysis of Glycyl-L-tyrosine (GLYTYR1c), EC 3.4.11.23
   Glycyl-L-tyrosine + H2O <-> Glycine + L-tyrosine  (cytosol)
   Genes: (ERR1022470.contigs.RAST.CDS.1714 or ERR1022470.contigs.RAST.CDS.882) or ERR1022470.contigs.RAST.CDS.667 or ERR1022470.contigs.RAST.CDS.657 or (ERR1022470.contigs.RAST.CDS.2415 or ERR1022470.contigs.RAST.CDS.2851) or ERR1022470.contigs.RAST.CDS.1684
   MetaNetX MNXR29607

18. Gly-Cys aminopeptidase (AMPTASEGC)
   Gly-Cys + H2O -> L-cysteine + Glycine  (cytosol)
   Genes: (ERR1022470.contigs.RAST.CDS.1714 or ERR1022470.contigs.RAST.CDS.882) or ERR1022470.contigs.RAST.CDS.667 or ERR1022470.contigs.RAST.CDS.657 or (ERR1022470.contigs.RAST.CDS.2851 or ERR1022470.contigs.RAST.CDS.2415) or ERR1022470.contigs.RAST.CDS.1684
   MetaNetX MNXR29604